Transport, Inner Membrane in Staphylococcus lutrae ATCC 700373
Subsystem of EMBL GEMs Staphylococcus lutrae ATCC 700373, a genome-scale metabolic model of Staphylococcus lutrae ATCC 700373. It holds 61 reactions and 16 genes.
The model file names no subsystems; reactions are grouped by the subsystem or pathway that their identifiers have in BiGG, VMH, KEGG or MetaCyc, so a group may be only a fragment of its pathway.

1. 1,2 diacylglycerol transport via flipping (periplasm to cytoplasm, n-C16:0)
   1,2-Diacyl-sn-glycerol (dihexadecanoyl, n-C16:0) [periplasm] => 1,2-Diacyl-sn-glycerol (dihexadecanoyl, n-C16:0) [cytosol]

2. 2-Acyl-sn-glycero-3-phosphatidate (n-C12:0) transporter via facilitated diffusion (periplasm)
   2-dodecanoyl-sn-glycerol 3-phosphate [periplasm] => 2-dodecanoyl-sn-glycerol 3-phosphate [cytosol]

3. 2-Acyl-sn-glycero-3-phosphatidate (n-C14:0) transporter via facilitated diffusion (periplasm)
   2-tetradecanoyl-sn-glycerol 3-phosphate [periplasm] => 2-tetradecanoyl-sn-glycerol 3-phosphate [cytosol]

4. 2-Acyl-sn-glycero-3-phosphatidate (n-C18:0) transporter via facilitated diffusion (periplasm)
   2-octadecanoyl-sn-glycerol 3-phosphate [periplasm] => 2-octadecanoyl-sn-glycerol 3-phosphate [cytosol]

5. 2-Acyl-sn-glycero-3-phosphatidate (n-C18:1) transporter via facilitated diffusion (periplasm)
   2-octadec-11-enoyl-sn-glycerol 3-phosphate [periplasm] => 2-octadec-11-enoyl-sn-glycerol 3-phosphate [cytosol]

6. 2-Acyl-sn-glycero-3-phosphoethanolamine (n-C12:0) transporter via facilitated diffusion (periplasm)
   2-Acyl-sn-glycero-3-phosphoethanolamine (n-C12:0) [periplasm] => 2-Acyl-sn-glycero-3-phosphoethanolamine (n-C12:0) [cytosol]

7. 2-Acyl-sn-glycero-3-phosphoethanolamine (n-C14:0) transporter via facilitated diffusion (periplasm)
   2-Acyl-sn-glycero-3-phosphoethanolamine (n-C14:0) [periplasm] => 2-Acyl-sn-glycero-3-phosphoethanolamine (n-C14:0) [cytosol]

8. 2-Acyl-sn-glycero-3-phosphoethanolamine (n-C14:1) transporter via facilitated diffusion (periplasm)
   2-Acyl-sn-glycero-3-phosphoethanolamine (n-C14:1) [periplasm] => 2-Acyl-sn-glycero-3-phosphoethanolamine (n-C14:1) [cytosol]

9. 2-Acyl-sn-glycero-3-phosphoethanolamine (n-C16:0) transporter via facilitated diffusion (periplasm)
   2-Acyl-sn-glycero-3-phosphoethanolamine (n-C16:0) [periplasm] => 2-Acyl-sn-glycero-3-phosphoethanolamine (n-C16:0) [cytosol]

10. 2-Acyl-sn-glycero-3-phosphoethanolamine (n-C16:1) transporter via facilitated diffusion (periplasm)
   2-Acyl-sn-glycero-3-phosphoethanolamine (n-C16:1) [periplasm] => 2-Acyl-sn-glycero-3-phosphoethanolamine (n-C16:1) [cytosol]

11. 2-Acyl-sn-glycero-3-phosphoethanolamine (n-C18:0) transporter via facilitated diffusion (periplasm)
   2-Acyl-sn-glycero-3-phosphoethanolamine (n-C18:0) [periplasm] => 2-Acyl-sn-glycero-3-phosphoethanolamine (n-C18:0) [cytosol]

12. 2-Acyl-sn-glycero-3-phosphoethanolamine (n-C18:1) transporter via facilitated diffusion (periplasm)
   2-Acyl-sn-glycero-3-phosphoethanolamine (n-C18:1) [periplasm] => 2-Acyl-sn-glycero-3-phosphoethanolamine (n-C18:1) [cytosol]

13. 2-Acyl-sn-glycero-3-phosphoglycerol (n-C16:0) transporter via facilitated diffusion (periplasm)
   2-Acyl-sn-glycero-3-phosphoglycerol (n-C16:0) [periplasm] => 2-Acyl-sn-glycero-3-phosphoglycerol (n-C16:0) [cytosol]

14. L-alanine transport in via proton symport (periplasm)
   L-Alanine [periplasm] + H+ [periplasm] => L-Alanine [cytosol] + H+ [cytosol]
   Genes: WP_085236951.1

15. L-arabinose transport via proton antiport (periplasm)
   L-Arabinose [cytosol] + H+ [periplasm] => H+ [cytosol] + L-Arabinose [periplasm]
   Genes: WP_085236822.1

16. L-ascorbate transport via PEP:Pyr PTS (periplasm)
   Phosphoenolpyruvate [cytosol] + L-Ascorbate [periplasm] => L-ascorbate-6-phosphate [cytosol] + Pyruvate [cytosol]

17. L-asparate transport via proton symport (3 H) (periplasm)
   L-Aspartate [periplasm] + 3 H+ [periplasm] => L-Aspartate [cytosol] + 3 H+ [cytosol]
   Genes: WP_085237181.1

18. L-aspartate transport in via proton symport (periplasm)
   L-Aspartate [periplasm] + H+ [periplasm] => L-Aspartate [cytosol] + H+ [cytosol]
   Genes: WP_085236417.1

19. Beta-alanine transport in via proton symport (periplasm)
   Beta-Alanine [periplasm] + H+ [periplasm] => Beta-Alanine [cytosol] + H+ [cytosol]
   Genes: WP_085236951.1

20. L-carnitine outward transport (H+ antiport)
   L-Carnitine [periplasm] + H+ [periplasm] <=> L-Carnitine [cytosol] + H+ [cytosol]

21. L-cysteine export via ABC system (cytoplasm to periplasm), EC 3.6.3.21
   ATP [cytosol] + L-Cysteine [cytosol] + H2O [cytosol] => ADP [cytosol] + H+ [cytosol] + Phosphate [cytosol] + L-Cysteine [periplasm]
   Genes: WP_085237697.1 and WP_085237698.1

22. D-alanine transport in via proton symport (periplasm)
   D-Alanine [periplasm] + H+ [periplasm] => D-Alanine [cytosol] + H+ [cytosol]
   Genes: WP_085236951.1

23. D-serine transport in via proton symport (periplasm)
   H+ [periplasm] + D-Serine [periplasm] => H+ [cytosol] + D-Serine [cytosol]
   Genes: WP_085236951.1

24. Fructose-6-phosphate transport via phosphate antiport (periplasm)
   2 Phosphate [cytosol] + D-Fructose 6-phosphate [periplasm] => D-Fructose 6-phosphate [cytosol] + 2 Phosphate [periplasm]
   Genes: WP_085237186.1

25. Ferrioxamine E fe transport via ABC system periplasm
   ATP [cytosol] + H2O [cytosol] + Ferrioxamine-E-fe [periplasm] => ADP [cytosol] + H+ [cytosol] + Phosphate [cytosol] + Ferrioxamine-E-fe [cytosol]

26. Ferrioxamine E facilitated transport periplasm
   Ferrioxamine-E [periplasm] <=> Ferrioxamine-E [cytosol]

27. Fumarate transport via proton symport (3 H) (periplasm)
   Fumarate [periplasm] + 3 H+ [periplasm] => Fumarate [cytosol] + 3 H+ [cytosol]
   Genes: WP_085237181.1

28. Succinate:fumarate antiporter (periplasm)
   Succinate [cytosol] + Fumarate [periplasm] <=> Fumarate [cytosol] + Succinate [periplasm]
   Genes: WP_085237181.1

29. Succintate transport via proton symport (3 H) (periplasm)
   3 H+ [periplasm] + Succinate [periplasm] => 3 H+ [cytosol] + Succinate [cytosol]
   Genes: WP_085237181.1

30. Glucose-6-phosphate transport via phosphate antiport (periplasm)
   2 Phosphate [cytosol] + D-Glucose 6-phosphate [periplasm] => D-Glucose 6-phosphate [cytosol] + 2 Phosphate [periplasm]
   Genes: WP_085237186.1

31. D-Glucosamine 6-phosphate transport via phosphate antiport (periplasm)
   2 Phosphate [cytosol] + D-Glucosamine 6-phosphate [periplasm] => D-Glucosamine 6-phosphate [cytosol] + 2 Phosphate [periplasm]
   Genes: WP_085237186.1

32. L-glutamate transport via proton symport, reversible (periplasm)
   L-Glutamate [periplasm] + H+ [periplasm] <=> L-Glutamate [cytosol] + H+ [cytosol]
   Genes: WP_085236417.1

33. Glycolate transport via proton symport, reversible (periplasm)
   Glycolate [periplasm] + H+ [periplasm] <=> Glycolate [cytosol] + H+ [cytosol]
   Genes: WP_085237278.1

34. Glycine transport in via proton symport (periplasm)
   Glycine [periplasm] + H+ [periplasm] => Glycine [cytosol] + H+ [cytosol]
   Genes: WP_085236951.1

35. H2O transport via diffusion (periplasm)
   H2O [periplasm] <=> H2O [cytosol]
   Genes: none (spontaneous)

36. Na+/myo-inositol symporter (periplasm)
   Myo-Inositol [periplasm] + Sodium [periplasm] => Myo-Inositol [cytosol] + Sodium [cytosol]
   Genes: WP_085237191.1

37. Malate transport via proton symport (3 H) (periplasm)
   3 H+ [periplasm] + L-Malate [periplasm] => 3 H+ [cytosol] + L-Malate [cytosol]
   Genes: WP_085237181.1

38. Mannose-6-phosphate transport via phosphate antiport (periplasm)
   2 Phosphate [cytosol] + D-Mannose 6-phosphate [periplasm] => D-Mannose 6-phosphate [cytosol] + 2 Phosphate [periplasm]
   Genes: WP_085237186.1

39. Melibiose transport in via antiport (periplasm)
   Melibiose [cytosol] + H+ [periplasm] => H+ [cytosol] + Melibiose [periplasm]
   Genes: WP_085236822.1

40. Phosphatidate transport via ABC system (n-C12:0, periplasm)
   ATP [cytosol] + H2O [cytosol] + 1,2-didodecanoyl-sn-glycerol 3-phosphate [cytosol] => ADP [cytosol] + H+ [cytosol] + Phosphate [cytosol] + 1,2-didodecanoyl-sn-glycerol 3-phosphate [periplasm]
   Genes: WP_085236462.1 or WP_085237665.1

41. Phosphatidate transport via ABC system (n-C14:0, periplasm)
   ATP [cytosol] + H2O [cytosol] + 1,2-ditetradecanoyl-sn-glycerol 3-phosphate [cytosol] => ADP [cytosol] + H+ [cytosol] + Phosphate [cytosol] + 1,2-ditetradecanoyl-sn-glycerol 3-phosphate [periplasm]
   Genes: WP_085236462.1 or WP_085237665.1

42. Phosphatidate transport via ABC system (n-C16:0, periplasm)
   ATP [cytosol] + H2O [cytosol] + 1,2-dihexadecanoyl-sn-glycerol 3-phosphate [cytosol] => ADP [cytosol] + H+ [cytosol] + Phosphate [cytosol] + 1,2-dihexadecanoyl-sn-glycerol 3-phosphate [periplasm]
   Genes: WP_085236462.1 or WP_085237665.1

43. Phosphatidate transport via ABC system (n-C18:0, periplasm)
   ATP [cytosol] + H2O [cytosol] + 1,2-dioctadecanoyl-sn-glycerol 3-phosphate [cytosol] => ADP [cytosol] + H+ [cytosol] + Phosphate [cytosol] + 1,2-dioctadecanoyl-sn-glycerol 3-phosphate [periplasm]
   Genes: WP_085236462.1 or WP_085237665.1

44. Phosphatidate transport via ABC system (n-C18:1, periplasm)
   ATP [cytosol] + H2O [cytosol] + 1,2-dioctadec-11-enoyl-sn-glycerol 3-phosphate [cytosol] => ADP [cytosol] + H+ [cytosol] + Phosphate [cytosol] + 1,2-dioctadec-11-enoyl-sn-glycerol 3-phosphate [periplasm]
   Genes: WP_085236462.1 or WP_085237665.1

45. Phosphatidylethanolamine transport via ABC system (n-C12:0, periplasm)
   ATP [cytosol] + H2O [cytosol] + Phosphatidylethanolamine (didodecanoyl, n-C12:0) [cytosol] => ADP [cytosol] + H+ [cytosol] + Phosphate [cytosol] + Phosphatidylethanolamine (didodecanoyl, n-C12:0) [periplasm]
   Genes: WP_085236462.1 or WP_085237665.1 or WP_085238413.1

46. Phosphatidylethanolamine transport via ABC system (n-C14:0, periplasm)
   ATP [cytosol] + H2O [cytosol] + Phosphatidylethanolamine (ditetradecanoyl, n-C14:0) [cytosol] => ADP [cytosol] + H+ [cytosol] + Phosphate [cytosol] + Phosphatidylethanolamine (ditetradecanoyl, n-C14:0) [periplasm]
   Genes: WP_085236462.1 or WP_085237665.1

47. Phosphatidylethanolamine transport via ABC system (n-C14:1, periplasm)
   ATP [cytosol] + H2O [cytosol] + Phosphatidylethanolamine (ditetradec-7-enoyl, n-C14:1) [cytosol] => ADP [cytosol] + H+ [cytosol] + Phosphate [cytosol] + Phosphatidylethanolamine (ditetradec-7-enoyl, n-C14:1) [periplasm]
   Genes: WP_085236462.1 or WP_085237665.1

48. Phosphatidylethanolamine transport via ABC system (n-C16:0, periplasm)
   ATP [cytosol] + H2O [cytosol] + Phosphatidylethanolamine (dihexadecanoyl, n-C16:0) [cytosol] => ADP [cytosol] + H+ [cytosol] + Phosphate [cytosol] + Phosphatidylethanolamine (dihexadecanoyl, n-C16:0) [periplasm]
   Genes: WP_085236462.1 or WP_085237665.1 or WP_085238413.1

49. Phosphatidylethanolamine transport via ABC system (n-C16:1, periplasm)
   ATP [cytosol] + H2O [cytosol] + Phosphatidylethanolamine (dihexadec-9enoyl, n-C16:1) [cytosol] => ADP [cytosol] + H+ [cytosol] + Phosphate [cytosol] + Phosphatidylethanolamine (dihexadec-9enoyl, n-C16:1) [periplasm]
   Genes: WP_085236462.1 or WP_085237665.1 or WP_085238413.1

50. Phosphatidylethanolamine transport via ABC system (n-C18:0, periplasm)
   ATP [cytosol] + H2O [cytosol] + Phosphatidylethanolamine (dioctadecanoyl, n-C18:0) [cytosol] => ADP [cytosol] + H+ [cytosol] + Phosphate [cytosol] + Phosphatidylethanolamine (dioctadecanoyl, n-C18:0) [periplasm]
   Genes: WP_085236462.1 or WP_085237665.1 or WP_085238413.1

51. Phosphatidylethanolamine transport via ABC system (n-C18:1, periplasm)
   ATP [cytosol] + H2O [cytosol] + Phosphatidylethanolamine (dioctadec-11-enoyl, n-C18:1) [cytosol] => ADP [cytosol] + H+ [cytosol] + Phosphate [cytosol] + Phosphatidylethanolamine (dioctadec-11-enoyl, n-C18:1) [periplasm]
   Genes: WP_085236462.1 or WP_085237665.1 or WP_085238413.1

52. Phosphatidylglycerophosphate transport via ABC system (n-C16:0, periplasm)
   ATP [cytosol] + H2O [cytosol] + Phosphatidylglycerophosphate (dihexadecanoyl, n-C16:0) [cytosol] => ADP [cytosol] + H+ [cytosol] + Phosphate [cytosol] + Phosphatidylglycerophosphate (dihexadecanoyl, n-C16:0) [periplasm]
   Genes: WP_085236462.1 or WP_085237665.1 or WP_085238413.1

53. D Tartrate facilitated transport periplasm
   D-tartrate [periplasm] <=> D-tartrate [cytosol]

54. D-tartrate transport via proton symport (3 H) (periplasm)
   3 H+ [periplasm] + D-tartrate [periplasm] => 3 H+ [cytosol] + D-tartrate [cytosol]
   Genes: WP_085237181.1

55. L-tyrosine reversible transport via proton symport (periplasm)
   H+ [periplasm] + L-Tyrosine [periplasm] <=> H+ [cytosol] + L-Tyrosine [cytosol]
   Genes: WP_085237460.1

56. D-arabinose transport via ABC system (periplasm)
   ATP [cytosol] + H2O [cytosol] + D Arabinose [periplasm] => ADP [cytosol] + H+ [cytosol] + Phosphate [cytosol] + D Arabinose [cytosol]

57. D-arabinose transport via proton antiport (periplasm)
   H+ [periplasm] + D Arabinose [cytosol] => H+ [cytosol] + D Arabinose [periplasm]
   Genes: WP_085236237.1 or WP_085236822.1

58. Glutathione export via ABC system (cytoplasm to periplasm)
   ATP [cytosol] + Reduced glutathione [cytosol] + H2O [cytosol] => ADP [cytosol] + H+ [cytosol] + Phosphate [cytosol] + Reduced glutathione [periplasm]
   Genes: WP_085237065.1 or (WP_085237697.1 and WP_085237698.1)

59. Reduced glutathione via ABC system (periplasm)
   ATP [cytosol] + H2O [cytosol] + Reduced glutathione [periplasm] => ADP [cytosol] + Reduced glutathione [cytosol] + H+ [cytosol] + Phosphate [cytosol]

60. Lactose transport via proton aniport (periplasm)
   Lactose [cytosol] + H+ [periplasm] => H+ [cytosol] + Lactose [periplasm]
   Genes: WP_085236822.1 or WP_085238444.1

61. Lactose transport via proton symport (periplasm)
   H+ [periplasm] + Lactose [periplasm] <=> H+ [cytosol] + Lactose [cytosol]

Genes: WP_085236951.1, WP_085236822.1, WP_085237181.1, WP_085236417.1, WP_085237697.1, WP_085237698.1, WP_085236237.1, WP_085237186.1, WP_085237278.1, WP_085237065.1, WP_085237191.1, WP_085238444.1, WP_085236462.1, WP_085237665.1, WP_085238413.1, WP_085237460.1